Phospholipid metabolism in Thermotalea metallivorans

Class: Lipid metabolism. Proteins placed by automatic annotation (unreviewed entries).

Member: acyl phosphate:glycerol-3-phosphate acyltransferase (EC 2.3.1.275). Genes: plsY (AN619_14220, A0A140L5Y4)
  an acyl phosphate + sn-glycerol 3-phosphate = a 1-acyl-sn-glycero-3-phosphate + phosphate [RHEA:34075]
Member: phosphate acyltransferase (EC 2.3.1.274). Genes: plsX (AN619_14730, A0A140L634)
  a fatty acyl-[ACP] + phosphate = an acyl phosphate + holo-[ACP] [RHEA:42292]
